Naphthalene degradation - Streptomyces rochei
KEGG pathway srj00626
Organism: Streptomyces rochei (Prokaryotes > Bacteria > Actinomycetota > Streptomyces)
Derived from the reference map by orthology, which does not show that the pathway is active here.
Class: Metabolism > Xenobiotics biodegradation and metabolism

Reactions:
- 1-Hydroxymethylnaphthalene => 1-Naphthaldehyde. 1-Hydroxymethylnaphthalene + NAD+ <=> 1-Naphthaldehyde + NADH + H+ (R06917, EC 1.1.1.1). Catalysed by S-(hydroxymethyl)glutathione dehydrogenase / alcohol dehydrogenase: SRO_5146, SRO_5763; alcohol dehydrogenase, propanol-preferring: SRO_4741, SRO_6699.
- (2-Naphthyl)methanol => 2-Naphthaldehyde. (2-Naphthyl)methanol + NAD+ <=> 2-Naphthaldehyde + NADH + H+ (R06927, EC 1.1.1.1). Catalysed by S-(hydroxymethyl)glutathione dehydrogenase / alcohol dehydrogenase: SRO_5146, SRO_5763; alcohol dehydrogenase, propanol-preferring: SRO_4741, SRO_6699.
